One subsystem of AGORA2 Acinetobacter baumannii AB31, a genome-scale metabolic model of Acinetobacter baumannii AB31, version 2.01: 14 reactions and 13 genes.

1. Deoxyribokinase, EC 2.7.1.15
   ATP + 2-deoxy-D-ribose => 2-deoxy-D-ribose 5-phosphate(2-) + ADP + proton  (cytosol)
   Genes: Acinetobacter_baumannii_AB31__.RAST.CDS.730

2. Sedoheptulose 1,7-bisphosphate D-glyceraldehyde-3-phosphate-lyase, EC 4.1.2.13
   Sedoheptulose 1,7-bisphosphate <=> Dihydroxyacetone phosphate + D-Erythrose 4-phosphate  (cytosol)
   Genes: Acinetobacter_baumannii_AB31__.RAST.CDS.1948

3. Transaldolase, EC 2.2.1.2
   Glyceraldehyde 3-phosphate + Sedoheptulose 7-phosphate <=> D-Erythrose 4-phosphate + D-Fructose 6-phosphate  (cytosol)
   Genes: Acinetobacter_baumannii_AB31__.RAST.CDS.603

4. Transketolase, EC 2.2.1.1
   D-Erythrose 4-phosphate + D-xylulose 5-phosphate(2-) <=> D-Fructose 6-phosphate + Glyceraldehyde 3-phosphate  (cytosol)
   Genes: Acinetobacter_baumannii_AB31__.RAST.CDS.1922 or Acinetobacter_baumannii_AB31__.RAST.CDS.1216 or Acinetobacter_baumannii_AB31__.RAST.CDS.1215

5. 2-dehydro-3-deoxy-D-gluconate-6-phosphate, EC 4.1.2.14
   2-Dehydro-3-deoxy-D-gluconate 6-phosphate <=> Glyceraldehyde 3-phosphate + Pyruvate  (cytosol)
   Genes: Acinetobacter_baumannii_AB31__.RAST.CDS.2912 and Acinetobacter_baumannii_AB31__.RAST.CDS.2912

6. Transketolase, EC 2.2.1.1
   alpha-D-Ribose 5-phosphate + D-xylulose 5-phosphate(2-) <=> Glyceraldehyde 3-phosphate + Sedoheptulose 7-phosphate  (cytosol)
   Genes: Acinetobacter_baumannii_AB31__.RAST.CDS.1922 or Acinetobacter_baumannii_AB31__.RAST.CDS.1216 or Acinetobacter_baumannii_AB31__.RAST.CDS.1215

7. Glucose dehydrogenase (ubiquinone-8 as acceptor), periplasmatic
   D-glucose [periplasm] + Water [periplasm] + Ubiquinone-8 [cytosol] => D-gluconate [periplasm] + proton [periplasm] + Ubiquinol-8 [cytosol]

8. gluconokinase, EC 2.7.1.12
   ATP + D-gluconate => 6-Phospho-D-gluconate + ADP + proton  (cytosol)
   Genes: Acinetobacter_baumannii_AB31__.RAST.CDS.2914

9. 6-phosphogluconate dehydratase, EC 4.2.1.12
   6-Phospho-D-gluconate => 2-Dehydro-3-deoxy-D-gluconate 6-phosphate + Water  (cytosol)
   Genes: Acinetobacter_baumannii_AB31__.RAST.CDS.2911

10. Phosphopentomutase, EC 5.4.2.-, 5.4.2.2, 5.4.2.7
   alpha-D-Ribose 1-phosphate <=> alpha-D-Ribose 5-phosphate  (cytosol)

11. Phosphoribosylpyrophosphate Synthetase, EC 2.7.6.1
   ATP + alpha-D-Ribose 5-phosphate <=> AMP + proton + 5-Phospho-alpha-D-ribose 1-diphosphate  (cytosol)
   Genes: Acinetobacter_baumannii_AB31__.RAST.CDS.873 or Acinetobacter_baumannii_AB31__.RAST.CDS.1057

12. Ribose-5-Phosphate Isomerase, EC 5.3.1.6
   alpha-D-Ribose 5-phosphate <=> D-ribulose 5-phosphate(2-)  (cytosol)
   Genes: Acinetobacter_baumannii_AB31__.RAST.CDS.738

13. Ribulose 5-Phosphate 3-Epimerase, EC 5.1.3.1
   D-ribulose 5-phosphate(2-) <=> D-xylulose 5-phosphate(2-)  (cytosol)
   Genes: Acinetobacter_baumannii_AB31__.RAST.CDS.932

14. Ribokinase, EC 2.7.1.15
   ATP + D-ribose => ADP + proton + alpha-D-Ribose 5-phosphate  (cytosol)
   Genes: Acinetobacter_baumannii_AB31__.RAST.CDS.730

Genes: Acinetobacter_baumannii_AB31__.RAST.CDS.730, Acinetobacter_baumannii_AB31__.RAST.CDS.2912, Acinetobacter_baumannii_AB31__.RAST.CDS.2911, Acinetobacter_baumannii_AB31__.RAST.CDS.1948, Acinetobacter_baumannii_AB31__.RAST.CDS.2914, Acinetobacter_baumannii_AB31__.RAST.CDS.873, Acinetobacter_baumannii_AB31__.RAST.CDS.1057, Acinetobacter_baumannii_AB31__.RAST.CDS.932, Acinetobacter_baumannii_AB31__.RAST.CDS.738, Acinetobacter_baumannii_AB31__.RAST.CDS.603, Acinetobacter_baumannii_AB31__.RAST.CDS.1922, Acinetobacter_baumannii_AB31__.RAST.CDS.1216, Acinetobacter_baumannii_AB31__.RAST.CDS.1215

Subsystem: Pentose phosphate pathway